Regulon: Bostr.7128s0090 targets
Species: Boechera stricta
Database: PlantRegMap
Method: promoter motif matches that lie in conserved elements or pass the FunTFBS conservation filter

Targets with a functional binding site (FunTFBS) (359):
Bostr.7867s1393, Bostr.15654s0062, Bostr.15697s0398, Bostr.30275s0322, Bostr.7128s0574, Bostr.26675s0035, Bostr.19424s0424, Bostr.15774s0069, Bostr.13129s0372, Bostr.19424s0969, Bostr.24399s0038, Bostr.26675s0004, Bostr.19424s0537, Bostr.10273s0152, Bostr.25219s0269, Bostr.13129s0115, Bostr.0568s0182, Bostr.7867s1330, Bostr.25993s0064, Bostr.15774s0157, Bostr.0568s0270, Bostr.19424s0848, Bostr.6251s0103, Bostr.23794s0239, Bostr.30275s0104,
Bostr.13175s0055, Bostr.2570s0287, Bostr.25542s0180, Bostr.0556s0668, Bostr.1460s0031, Bostr.13129s0027, Bostr.19424s0670, Bostr.29827s0268, Bostr.13158s0087, Bostr.18473s0385, Bostr.5325s0111, Bostr.10689s0064, Bostr.27895s0151, Bostr.2902s0062, Bostr.13129s0403, Bostr.7867s0633, Bostr.10273s0462, Bostr.19424s0450, Bostr.12659s0373, Bostr.3751s0003, Bostr.28625s0320, Bostr.19424s1077, Bostr.6251s0161, Bostr.10199s0086, Bostr.22252s0189,
Bostr.22252s0109, Bostr.28243s0014, Bostr.6864s0031, Bostr.25219s0245, Bostr.10273s0093, Bostr.15697s0013, Bostr.26675s0233, Bostr.13158s0359, Bostr.2902s0345, Bostr.3148s0132, Bostr.25542s0200, Bostr.15774s0239, Bostr.12659s0125, Bostr.7867s1259, Bostr.19424s0990, Bostr.2902s0257, Bostr.7128s0153, Bostr.25993s0289, Bostr.10040s0028, Bostr.18473s0046, Bostr.19424s0991, Bostr.0556s0415, Bostr.13671s0071, Bostr.25993s0443, Bostr.19424s0200,
Bostr.19424s0255, Bostr.7305s0022, Bostr.9345s0019, Bostr.5763s0031, Bostr.6192s0013, Bostr.25219s0134, Bostr.19046s0035, Bostr.24513s0174, Bostr.25993s0154, Bostr.30275s0321, Bostr.6864s0018, Bostr.3640s0015, Bostr.2570s0095, Bostr.3640s0093, Bostr.25219s0276, Bostr.13671s0408, Bostr.18351s0162, Bostr.25219s0511, Bostr.13671s0457, Bostr.20903s0188, Bostr.13671s0387, Bostr.15774s0166, Bostr.7867s0489, Bostr.3288s0184, Bostr.23794s0218,
Bostr.0697s0059, Bostr.2618s0041, Bostr.13129s0215, Bostr.23794s0499, Bostr.8819s0099, Bostr.10273s0077, Bostr.7867s1299, Bostr.7200s0045, Bostr.11793s0037, Bostr.13129s0362, Bostr.2570s0147, Bostr.28625s0002, Bostr.6864s0184, Bostr.23794s0352, Bostr.21942s0016, Bostr.10273s0400, Bostr.3288s0039, Bostr.29344s0006, Bostr.13404s0004, Bostr.13158s0241, Bostr.15654s0005, Bostr.23794s0476, Bostr.6864s0128, Bostr.12302s0141, Bostr.29246s0010,
Bostr.25993s0551, Bostr.18473s0206, Bostr.0556s0314, Bostr.7867s1260, Bostr.29827s0058, Bostr.30275s0075, Bostr.7867s0956, Bostr.10273s0100, Bostr.12302s0053, Bostr.3148s0043, Bostr.26675s0177, Bostr.26833s0427, Bostr.5022s0058, Bostr.25993s0006, Bostr.29827s0075, Bostr.20505s0099, Bostr.25219s0336, Bostr.19427s0008, Bostr.8819s0069, Bostr.13129s0066, Bostr.7867s0232, Bostr.7305s0023, Bostr.12659s0010, Bostr.26959s0320, Bostr.0697s0062,
Bostr.10040s0299, Bostr.18351s0333, Bostr.20903s0106, Bostr.25219s0319, Bostr.0568s0144, Bostr.7128s0003, Bostr.13129s0353, Bostr.1460s0029, Bostr.0556s0414, Bostr.23794s0353, Bostr.26326s0175, Bostr.26675s0208, Bostr.10273s0431, Bostr.2618s0027, Bostr.25993s0444, Bostr.25993s0306, Bostr.12659s0287, Bostr.13158s0282, Bostr.22252s0198, Bostr.20129s0191, Bostr.25219s0509, Bostr.13129s0021, Bostr.5325s0043, Bostr.2570s0220, Bostr.23794s0360,
Bostr.30057s0082, Bostr.5022s0057, Bostr.6864s0115, Bostr.0568s0320, Bostr.29827s0082, Bostr.22252s0274, Bostr.20129s0495, Bostr.25219s0337, Bostr.0568s0372, Bostr.13671s0456, Bostr.7200s0143, Bostr.6864s0169, Bostr.25219s0479, Bostr.10199s0066, Bostr.13129s0419, Bostr.19424s0105, Bostr.7128s0016, Bostr.7867s0006, Bostr.25463s0156, Bostr.13129s0343, Bostr.18351s0034, Bostr.19424s1013, Bostr.19424s0139, Bostr.10273s0459, Bostr.15697s0157,
Bostr.17584s0010, Bostr.0697s0054, Bostr.22252s0295, Bostr.23794s0422, Bostr.26833s0707, Bostr.19424s0788, Bostr.24399s0014, Bostr.6864s0249, Bostr.26527s0045, Bostr.20129s0538, Bostr.0568s0576, Bostr.20129s0296, Bostr.1040s0058, Bostr.7305s0067, Bostr.26833s0649, Bostr.13129s0162, Bostr.1460s0056, Bostr.0556s0328, Bostr.13129s0363, Bostr.7128s0461, Bostr.3640s0040, Bostr.12659s0020, Bostr.18351s0269, Bostr.7128s0164, Bostr.13129s0472,
Bostr.18351s0431, Bostr.26833s0428, Bostr.24513s0031, Bostr.19424s0162, Bostr.26675s0122, Bostr.10273s0248, Bostr.25542s0161, Bostr.13083s0066, Bostr.6864s0229, Bostr.18473s0260, Bostr.19424s1116, Bostr.7867s1261, Bostr.12659s0219, Bostr.1460s0172, Bostr.19424s0856, Bostr.20903s0009, Bostr.2392s0019, Bostr.0124s0172, Bostr.2983s0048, Bostr.19424s0957, Bostr.20129s0541, Bostr.18351s0073, Bostr.0556s0780, Bostr.26833s0713, Bostr.10199s0077,
Bostr.6251s0051, Bostr.23794s0054, Bostr.3148s0124, Bostr.7128s0024, Bostr.14547s0001, Bostr.7867s1108, Bostr.13158s0161, Bostr.23794s0206, Bostr.1460s0194, Bostr.7867s0418, Bostr.12722s0036, Bostr.0597s0103, Bostr.13208s0005, Bostr.2570s0241, Bostr.3640s0056, Bostr.7128s0021, Bostr.7128s0015, Bostr.7903s0159, Bostr.7200s0071, Bostr.30275s0440, Bostr.6758s0075, Bostr.3640s0016, Bostr.26833s0891, Bostr.7903s0094, Bostr.0556s0313,
Bostr.26675s0124, Bostr.7867s0866, Bostr.26833s0260, Bostr.26675s0313, Bostr.6864s0138, Bostr.2128s0166, Bostr.25219s0417, Bostr.20903s0101, Bostr.13129s0154, Bostr.10040s0308, Bostr.20903s0010, Bostr.22252s0096, Bostr.2570s0160, Bostr.26833s0974, Bostr.0556s0091, Bostr.26959s0404, Bostr.19424s1076, Bostr.7867s1423, Bostr.22157s0063, Bostr.7867s0449, Bostr.2570s0161, Bostr.2570s0258, Bostr.26527s0108, Bostr.15774s0051, Bostr.19424s0905,
Bostr.25993s0234, Bostr.6251s0045, Bostr.11793s0004, Bostr.15774s0167, Bostr.2128s0123, Bostr.3148s0011, Bostr.23794s0500, Bostr.13208s0009, Bostr.13129s0163, Bostr.7200s0046, Bostr.1460s0113, Bostr.20129s0446, Bostr.20055s0096, Bostr.26833s0141, Bostr.29044s0019, Bostr.23794s0649, Bostr.26527s0118, Bostr.28625s0297, Bostr.7867s0634, Bostr.22157s0027, Bostr.30275s0185, Bostr.26675s0338, Bostr.2983s0034, Bostr.2902s0118, Bostr.2128s0056,
Bostr.11793s0036, Bostr.23794s0531, Bostr.20505s0026, Bostr.10040s0205, Bostr.7128s0025, Bostr.25219s0510, Bostr.10273s0323, Bostr.4824s0058, Bostr.26833s0059, Bostr.2199s0015, Bostr.3359s0106, Bostr.30057s0074, Bostr.20055s0039, Bostr.25219s0303, Bostr.7867s0941, Bostr.7867s0571, Bostr.7128s0278, Bostr.7128s0277, Bostr.20129s0536, Bostr.26833s0650, Bostr.22252s0348, Bostr.20129s0535, Bostr.0556s0197, Bostr.7867s0973, Bostr.10199s0159,
Bostr.7867s0653, Bostr.22252s0095, Bostr.26833s0058, Bostr.13129s0404, Bostr.26527s0109, Bostr.26833s0375, Bostr.24513s0224, Bostr.1460s0021, Bostr.5325s0021

Targets with a motif in a conserved element (898):
Bostr.7128s0270, Bostr.23794s0502, Bostr.2570s0268, Bostr.26833s0902, Bostr.18473s0032, Bostr.0597s0100, Bostr.13129s0161, Bostr.7128s0499, Bostr.6864s0022, Bostr.23794s0087, Bostr.4824s0041, Bostr.29246s0042, Bostr.1460s0156, Bostr.0568s0149, Bostr.19424s0917, Bostr.13158s0319, Bostr.5022s0108, Bostr.15774s0253, Bostr.1460s0192, Bostr.20903s0053, Bostr.22252s0173, Bostr.12659s0312, Bostr.25993s0243, Bostr.18473s0089, Bostr.13158s0151,
Bostr.19424s0740, Bostr.29827s0264, Bostr.12659s0029, Bostr.3148s0267, Bostr.29344s0001, Bostr.29223s0112, Bostr.23794s0064, Bostr.24513s0101, Bostr.2392s0041, Bostr.23794s0357, Bostr.20505s0105, Bostr.13671s0149, Bostr.15774s0254, Bostr.26833s0720, Bostr.22252s0119, Bostr.10273s0443, Bostr.20129s0454, Bostr.6251s0120, Bostr.7128s0595, Bostr.13175s0016, Bostr.18473s0007, Bostr.15697s0227, Bostr.0597s0075, Bostr.13671s0030, Bostr.3359s0133,
Bostr.22157s0133, Bostr.10273s0333, Bostr.20505s0075, Bostr.23794s0608, Bostr.10199s0101, Bostr.7128s0184, Bostr.7128s0450, Bostr.2021s0132, Bostr.12659s0348, Bostr.25494s0043, Bostr.27895s0057, Bostr.19424s0081, Bostr.10689s0096, Bostr.12659s0422, Bostr.0568s0162, Bostr.13129s0172, Bostr.7305s0003, Bostr.29223s0145, Bostr.3359s0020, Bostr.25219s0120, Bostr.0556s0118, Bostr.23794s0072, Bostr.26833s0005, Bostr.7128s0074, Bostr.2983s0172,
Bostr.26833s0142, Bostr.26959s0011, Bostr.5763s0020, Bostr.19424s1091, Bostr.26833s0156, Bostr.18473s0362, Bostr.15697s0021, Bostr.6864s0165, Bostr.20910s0015, Bostr.9345s0046, Bostr.20505s0080, Bostr.2902s0156, Bostr.13129s0497, Bostr.26833s0180, Bostr.13129s0155, Bostr.7867s0657, Bostr.7128s0463, Bostr.2983s0170, Bostr.7867s0575, Bostr.13129s0250, Bostr.19424s0109, Bostr.23794s0598, Bostr.5325s0141, Bostr.26326s0104, Bostr.13175s0031,
Bostr.19424s0360, Bostr.28625s0149, Bostr.23794s0102, Bostr.7867s0849, Bostr.20055s0043, Bostr.3877s0063, Bostr.19424s0122, Bostr.2902s0366, Bostr.25993s0076, Bostr.28625s0293, Bostr.0697s0152, Bostr.25219s0040, Bostr.29827s0253, Bostr.2902s0218, Bostr.19424s0279, Bostr.10273s0163, Bostr.25542s0003, Bostr.18351s0429, Bostr.19424s0598, Bostr.25993s0233, Bostr.15774s0039, Bostr.20129s0158, Bostr.26833s0191, Bostr.7867s0608, Bostr.29827s0159,
Bostr.0597s0043, Bostr.7128s0376, Bostr.25219s0311, Bostr.3640s0029, Bostr.24513s0217, Bostr.26675s0037, Bostr.12659s0212, Bostr.18473s0109, Bostr.25463s0225, Bostr.25993s0466, Bostr.26833s0473, Bostr.7867s1139, Bostr.3359s0072, Bostr.7867s1135, Bostr.26527s0207, Bostr.2902s0367, Bostr.6864s0037, Bostr.7903s0117, Bostr.25993s0506, Bostr.22157s0106, Bostr.15774s0223, Bostr.30275s0471, Bostr.15697s0455, Bostr.0568s0003, Bostr.7867s1389,
Bostr.20903s0166, Bostr.25993s0366, Bostr.6251s0144, Bostr.25993s0275, Bostr.26675s0154, Bostr.18473s0319, Bostr.7867s0975, Bostr.20505s0056, Bostr.26527s0163, Bostr.22157s0009, Bostr.24513s0078, Bostr.7867s0512, Bostr.9345s0008, Bostr.10273s0106, Bostr.0568s0260, Bostr.3640s0003, Bostr.7903s0062, Bostr.0697s0021, Bostr.13158s0196, Bostr.1460s0022, Bostr.10040s0196, Bostr.2128s0040, Bostr.3288s0034, Bostr.20910s0012, Bostr.23794s0100,
Bostr.26833s0498, Bostr.7128s0138, Bostr.0568s0274, Bostr.20055s0040, Bostr.6864s0239, Bostr.10273s0469, Bostr.2570s0184, Bostr.25219s0265, Bostr.13218s0001, Bostr.22252s0107, Bostr.3640s0143, Bostr.2199s0002, Bostr.10273s0476, Bostr.12302s0004, Bostr.2021s0109, Bostr.14419s0061, Bostr.30275s0240, Bostr.0568s0397, Bostr.26833s0526, Bostr.15774s0256, Bostr.20903s0168, Bostr.0556s0733, Bostr.2128s0004, Bostr.7128s0446, Bostr.28625s0215,
Bostr.24513s0056, Bostr.25993s0570, Bostr.27895s0125, Bostr.15774s0275, Bostr.23794s0613, Bostr.25993s0024, Bostr.26833s0033, Bostr.19046s0026, Bostr.23794s0058, Bostr.26833s0864, Bostr.12659s0120, Bostr.0556s0139, Bostr.23794s0607, Bostr.6864s0045, Bostr.11793s0022, Bostr.23794s0154, Bostr.2618s0006, Bostr.26833s0553, Bostr.25219s0545, Bostr.20903s0103, Bostr.7867s0828, Bostr.19424s1121, Bostr.26833s0872, Bostr.7903s0070, Bostr.19424s0526,
Bostr.22252s0248, Bostr.3288s0133, Bostr.7867s1209, Bostr.7867s0704, Bostr.25219s0026, Bostr.7128s0287, Bostr.0556s0730, Bostr.29044s0040, Bostr.22252s0103, Bostr.2021s0123, Bostr.0597s0077, Bostr.7867s0451, Bostr.7867s0148, Bostr.7867s0513, Bostr.0568s0521, Bostr.29044s0110, Bostr.12659s0421, Bostr.26833s0088, Bostr.19424s0778, Bostr.19424s0574, Bostr.2570s0123, Bostr.22252s0310, Bostr.5022s0159, Bostr.0556s0258, Bostr.13158s0182,
Bostr.30275s0470, Bostr.15774s0245, Bostr.8819s0058, Bostr.0568s0051, Bostr.2199s0018, Bostr.30275s0195, Bostr.18473s0348, Bostr.12302s0098, Bostr.6864s0021, Bostr.23997s0007, Bostr.19424s0821, Bostr.20055s0044, Bostr.30275s0214, Bostr.30275s0162, Bostr.25993s0077, Bostr.25219s0487, Bostr.11793s0061, Bostr.26959s0232, Bostr.25993s0230, Bostr.0124s0179, Bostr.18351s0423, Bostr.8169s0029, Bostr.5763s0067, Bostr.26833s0105, Bostr.26675s0263,
Bostr.13175s0100, Bostr.30275s0165, Bostr.2570s0028, Bostr.5763s0055, Bostr.20129s0120, Bostr.7867s1466, Bostr.15774s0114, Bostr.26833s0399, Bostr.6864s0036, Bostr.20129s0209, Bostr.0568s0216, Bostr.25463s0081, Bostr.15697s0175, Bostr.13158s0294, Bostr.9638s0049, Bostr.13158s0280, Bostr.22252s0108, Bostr.12659s0002, Bostr.25219s0388, Bostr.25463s0271, Bostr.6758s0024, Bostr.26326s0094, Bostr.0556s0718, Bostr.29514s0002, Bostr.13671s0446,
Bostr.18473s0180, Bostr.19424s0796, Bostr.2902s0144, Bostr.29246s0012, Bostr.24513s0112, Bostr.26527s0442, Bostr.18473s0008, Bostr.24399s0001, Bostr.26675s0132, Bostr.12659s0274, Bostr.0568s0124, Bostr.22252s0131, Bostr.25219s0298, Bostr.0556s0067, Bostr.9345s0057, Bostr.19427s0023, Bostr.5763s0019, Bostr.10040s0212, Bostr.13158s0289, Bostr.23794s0525, Bostr.6864s0158, Bostr.3877s0035, Bostr.26527s0336, Bostr.6251s0130, Bostr.22252s0060,
Bostr.30275s0475, Bostr.26527s0353, Bostr.24513s0190, Bostr.23794s0266, Bostr.25993s0224, Bostr.13671s0208, Bostr.4824s0062, Bostr.22252s0134, Bostr.26527s0391, Bostr.29827s0051, Bostr.19424s0842, Bostr.0568s0531, Bostr.28625s0188, Bostr.3148s0023, Bostr.26527s0205, Bostr.7867s0652, Bostr.3148s0166, Bostr.30275s0007, Bostr.2902s0165, Bostr.3148s0269, Bostr.0899s0002, Bostr.13158s0217, Bostr.25219s0310, Bostr.10689s0042, Bostr.26959s0231,
Bostr.20903s0005, Bostr.13158s0272, Bostr.7867s1581, Bostr.10689s0119, Bostr.25494s0048, Bostr.14419s0068, Bostr.1460s0134, Bostr.7903s0005, Bostr.10040s0241, Bostr.25463s0214, Bostr.13158s0354, Bostr.19424s1131, Bostr.0568s0451, Bostr.18473s0195, Bostr.7867s0800, Bostr.13158s0240, Bostr.12659s0242, Bostr.26959s0008, Bostr.2444s0001, Bostr.13129s0405, Bostr.19424s0399, Bostr.1460s0135, Bostr.12302s0048, Bostr.20129s0445, Bostr.19046s0078,
Bostr.0697s0038, Bostr.28794s0002, Bostr.7128s0130, Bostr.20055s0075, Bostr.13671s0048, Bostr.18473s0104, Bostr.20903s0065, Bostr.3288s0094, Bostr.25993s0437, Bostr.7867s0654, Bostr.13671s0291, Bostr.22252s0206, Bostr.13671s0257, Bostr.13129s0483, Bostr.7200s0095, Bostr.7305s0021, Bostr.5022s0107, Bostr.25219s0262, Bostr.19424s1103, Bostr.26833s0174, Bostr.0568s0333, Bostr.29223s0041, Bostr.23794s0474, Bostr.22252s0210, Bostr.7867s1272,
Bostr.29223s0102, Bostr.25463s0266, Bostr.26833s0587, Bostr.13671s0174, Bostr.3640s0179, Bostr.22157s0008, Bostr.4825s0015, Bostr.22252s0342, Bostr.13129s0173, Bostr.5763s0014, Bostr.29044s0055, Bostr.27991s0136, Bostr.3359s0134, Bostr.3288s0214, Bostr.0124s0066, Bostr.25542s0160, Bostr.18351s0282, Bostr.24513s0128, Bostr.0597s0114, Bostr.23794s0568, Bostr.3288s0025, Bostr.15697s0085, Bostr.0697s0153, Bostr.23794s0262, Bostr.25993s0298,
Bostr.7867s0927, Bostr.20505s0107, Bostr.13671s0108, Bostr.15697s0174, Bostr.7867s1317, Bostr.10040s0100, Bostr.23794s0157, Bostr.28625s0146, Bostr.2983s0109, Bostr.27991s0078, Bostr.0597s0175, Bostr.10058s0037, Bostr.22157s0142, Bostr.25463s0281, Bostr.18473s0114, Bostr.6864s0048, Bostr.19424s0808, Bostr.7867s1597, Bostr.2570s0159, Bostr.3288s0082, Bostr.7867s0976, Bostr.4824s0045, Bostr.13671s0148, Bostr.19424s0023, Bostr.18351s0422,
Bostr.19424s0902, Bostr.18351s0137, Bostr.23794s0708, Bostr.23794s0464, Bostr.3877s0034, Bostr.0568s0254, Bostr.0124s0014, Bostr.12659s0385, Bostr.22252s0164, Bostr.12302s0104, Bostr.0556s0585, Bostr.7903s0063, Bostr.13083s0047, Bostr.9345s0065, Bostr.22252s0104, Bostr.0556s0392, Bostr.26675s0400, Bostr.25993s0223, Bostr.10273s0216, Bostr.7867s1237, Bostr.15774s0007, Bostr.23794s0856, Bostr.8819s0014, Bostr.26675s0436, Bostr.19424s0196,
Bostr.13158s0297, Bostr.25542s0018, Bostr.3877s0056, Bostr.7867s1403, Bostr.12302s0164, Bostr.25542s0051, Bostr.12659s0006, Bostr.19424s0363, Bostr.0568s0473, Bostr.3359s0042, Bostr.25993s0181, Bostr.12659s0202, Bostr.25993s0003, Bostr.10273s0215, Bostr.15774s0347, Bostr.5022s0151, Bostr.3288s0058, Bostr.2128s0169, Bostr.26689s0001, Bostr.30275s0215, Bostr.13129s0148, Bostr.18351s0430, Bostr.22157s0083, Bostr.20910s0009, Bostr.3640s0014,
Bostr.10689s0129, Bostr.7867s0794, Bostr.22157s0050, Bostr.7200s0191, Bostr.7903s0069, Bostr.7128s0552, Bostr.12722s0030, Bostr.25463s0239, Bostr.2902s0137, Bostr.15697s0162, Bostr.28625s0295, Bostr.12302s0159, Bostr.21554s0008, Bostr.7921s0001, Bostr.14419s0069, Bostr.5022s0010, Bostr.19424s1099, Bostr.26833s0304, Bostr.6769s0006, Bostr.10273s0097, Bostr.0568s0168, Bostr.0568s0383, Bostr.26326s0063, Bostr.25993s0337, Bostr.26833s0736,
Bostr.13175s0033, Bostr.11793s0030, Bostr.19424s0789, Bostr.13129s0062, Bostr.25542s0005, Bostr.7867s1251, Bostr.26833s0338, Bostr.10040s0104, Bostr.2983s0153, Bostr.25219s0544, Bostr.19424s0820, Bostr.30275s0351, Bostr.0556s0066, Bostr.10273s0105, Bostr.0556s0115, Bostr.7365s0055, Bostr.10040s0101, Bostr.2902s0372, Bostr.0568s0322, Bostr.7867s0478, Bostr.26527s0387, Bostr.2128s0171, Bostr.0556s0478, Bostr.3148s0056, Bostr.3148s0125,
Bostr.15697s0115, Bostr.13404s0081, Bostr.22252s0321, Bostr.18473s0305, Bostr.20129s0152, Bostr.0697s0133, Bostr.4824s0069, Bostr.2983s0110, Bostr.13129s0426, Bostr.7128s0635, Bostr.13129s0414, Bostr.19424s0451, Bostr.15697s0341, Bostr.26833s0697, Bostr.10040s0213, Bostr.7903s0131, Bostr.13129s0117, Bostr.6864s0038, Bostr.11793s0103, Bostr.25542s0197, Bostr.30275s0335, Bostr.28625s0108, Bostr.15697s0451, Bostr.28625s0231, Bostr.7903s0030,
Bostr.15697s0423, Bostr.0556s0317, Bostr.2902s0034, Bostr.3359s0038, Bostr.18473s0284, Bostr.29827s0274, Bostr.15697s0107, Bostr.30275s0022, Bostr.3148s0035, Bostr.2570s0053, Bostr.9345s0010, Bostr.12659s0021, Bostr.0697s0022, Bostr.3288s0053, Bostr.0556s0268, Bostr.9638s0115, Bostr.25463s0283, Bostr.23794s0526, Bostr.7867s1527, Bostr.15697s0236, Bostr.7903s0072, Bostr.20505s0070, Bostr.0597s0176, Bostr.13158s0290, Bostr.25494s0049,
Bostr.0556s0119, Bostr.3877s0058, Bostr.2128s0127, Bostr.28625s0292, Bostr.19424s0120, Bostr.3148s0270, Bostr.6251s0057, Bostr.10689s0061, Bostr.3359s0135, Bostr.13158s0118, Bostr.12659s0284, Bostr.25542s0236, Bostr.30275s0416, Bostr.9345s0049, Bostr.25463s0145, Bostr.3640s0050, Bostr.25542s0166, Bostr.0568s0501, Bostr.28625s0006, Bostr.8819s0172, Bostr.13129s0317, Bostr.13671s0052, Bostr.20129s0322, Bostr.0568s0015, Bostr.26527s0081,
Bostr.2570s0206, Bostr.0556s0008, Bostr.7867s1407, Bostr.26527s0082, Bostr.26675s0346, Bostr.26527s0131, Bostr.0556s0079, Bostr.26527s0471, Bostr.24513s0138, Bostr.6864s0047, Bostr.2199s0012, Bostr.23794s0521, Bostr.13671s0050, Bostr.0597s0122, Bostr.24561s0001, Bostr.22252s0281, Bostr.7903s0078, Bostr.3288s0036, Bostr.15774s0059, Bostr.16335s0080, Bostr.2902s0104, Bostr.7867s1278, Bostr.26833s0153, Bostr.0556s0161, Bostr.0568s0356,
Bostr.19046s0044, Bostr.15697s0199, Bostr.13158s0095, Bostr.25993s0293, Bostr.18473s0347, Bostr.9638s0022, Bostr.7867s1351, Bostr.0568s0267, Bostr.26833s0612, Bostr.23997s0009, Bostr.22252s0112, Bostr.7867s0763, Bostr.7365s0057, Bostr.0568s0338, Bostr.0556s0004, Bostr.2570s0067, Bostr.29044s0111, Bostr.3279s0017, Bostr.0568s0470, Bostr.19046s0043, Bostr.18351s0379, Bostr.25219s0117, Bostr.7867s0799, Bostr.26527s0278, Bostr.26527s0243,
Bostr.12659s0198, Bostr.0597s0133, Bostr.23794s0162, Bostr.26833s0406, Bostr.25463s0102, Bostr.22252s0279, Bostr.5325s0142, Bostr.0556s0080, Bostr.7867s0554, Bostr.10273s0293, Bostr.26527s0206, Bostr.25993s0321, Bostr.0556s0078, Bostr.0568s0139, Bostr.7867s1372, Bostr.26959s0173, Bostr.7867s0037, Bostr.25993s0060, Bostr.7128s0362, Bostr.25463s0212, Bostr.13208s0047, Bostr.7128s0607, Bostr.23794s0733, Bostr.7305s0083, Bostr.15697s0216,
Bostr.3359s0110, Bostr.7867s0781, Bostr.3288s0175, Bostr.25542s0007, Bostr.11793s0043, Bostr.13175s0034, Bostr.25993s0367, Bostr.23794s0784, Bostr.29827s0064, Bostr.29514s0047, Bostr.28625s0190, Bostr.26527s0363, Bostr.26326s0005, Bostr.19424s0982, Bostr.10689s0052, Bostr.7867s0844, Bostr.12659s0295, Bostr.7867s1084, Bostr.0568s0068, Bostr.26833s0072, Bostr.3640s0100, Bostr.23794s0597, Bostr.3359s0030, Bostr.10689s0097, Bostr.29827s0122,
Bostr.7867s0532, Bostr.24399s0036, Bostr.7128s0217, Bostr.0568s0541, Bostr.13158s0106, Bostr.29246s0007, Bostr.22252s0178, Bostr.7128s0634, Bostr.18351s0311, Bostr.20129s0390, Bostr.0124s0038, Bostr.15697s0424, Bostr.2983s0223, Bostr.10040s0029, Bostr.25993s0274, Bostr.5325s0143, Bostr.22252s0259, Bostr.2902s0181, Bostr.10689s0008, Bostr.28625s0217, Bostr.26833s0353, Bostr.7867s0830, Bostr.20129s0341, Bostr.9017s0012, Bostr.28625s0179,
Bostr.26959s0006, Bostr.0556s0123, Bostr.13129s0100, Bostr.0124s0181, Bostr.28625s0178, Bostr.7305s0070, Bostr.23794s0241, Bostr.6864s0069, Bostr.25542s0123, Bostr.13158s0140, Bostr.26833s0677, Bostr.25993s0371, Bostr.26959s0005, Bostr.12302s0102, Bostr.23794s0367, Bostr.11793s0023, Bostr.4825s0007, Bostr.13129s0269, Bostr.12659s0190, Bostr.26527s0374, Bostr.8819s0147, Bostr.13208s0030, Bostr.19424s0851, Bostr.25219s0299, Bostr.7128s0240,
Bostr.2902s0007, Bostr.7128s0406, Bostr.18351s0027, Bostr.2128s0101, Bostr.2647s0002, Bostr.25219s0309, Bostr.22495s0006, Bostr.22252s0302, Bostr.1460s0153, Bostr.13671s0261, Bostr.7128s0258, Bostr.7128s0252, Bostr.7867s0977, Bostr.0556s0331, Bostr.13208s0046, Bostr.14547s0016, Bostr.25993s0174, Bostr.13129s0143, Bostr.13158s0096, Bostr.25993s0526, Bostr.7128s0477, Bostr.26959s0383, Bostr.25219s0395, Bostr.0597s0171, Bostr.26675s0021,
Bostr.7867s1171, Bostr.7128s0606, Bostr.25463s0247, Bostr.21942s0014, Bostr.26675s0217, Bostr.23794s0303, Bostr.20129s0160, Bostr.18473s0101, Bostr.15697s0382, Bostr.7200s0012, Bostr.15697s0057, Bostr.18473s0024, Bostr.19424s0725, Bostr.9345s0015, Bostr.10689s0080, Bostr.0556s0792, Bostr.2570s0005, Bostr.13129s0255, Bostr.2902s0364, Bostr.27895s0074, Bostr.7128s0451, Bostr.23794s0170, Bostr.6251s0076, Bostr.23794s0857, Bostr.0568s0147,
Bostr.7867s0419, Bostr.7903s0136, Bostr.26527s0359, Bostr.10199s0118, Bostr.18351s0255, Bostr.18473s0194, Bostr.7128s0661, Bostr.15697s0072, Bostr.7128s0081, Bostr.13158s0353, Bostr.20903s0062, Bostr.22252s0278, Bostr.25570s0009, Bostr.25993s0055, Bostr.3640s0049, Bostr.29827s0221, Bostr.19424s0361, Bostr.26326s0073, Bostr.10040s0234, Bostr.10273s0173, Bostr.3288s0073, Bostr.0568s0509, Bostr.7867s1509, Bostr.0124s0013, Bostr.20129s0044,
Bostr.6864s0134, Bostr.0568s0038, Bostr.0568s0526, Bostr.2983s0184, Bostr.29223s0136, Bostr.6864s0006, Bostr.2983s0049, Bostr.23794s0675, Bostr.24513s0061, Bostr.25219s0394, Bostr.0556s0705, Bostr.0568s0024, Bostr.7867s1532, Bostr.7128s0282, Bostr.8705s0001, Bostr.22157s0152, Bostr.19424s0134, Bostr.2570s0280, Bostr.2983s0185, Bostr.2128s0084, Bostr.1460s0072, Bostr.20129s0266, Bostr.25993s0372, Bostr.12659s0100, Bostr.14419s0062,
Bostr.25219s0113, Bostr.19424s0705, Bostr.20129s0528, Bostr.20129s0230, Bostr.19424s0582, Bostr.15697s0218, Bostr.18351s0439, Bostr.29223s0101, Bostr.25219s0556, Bostr.10273s0046, Bostr.13671s0465, Bostr.13129s0055, Bostr.7867s1343, Bostr.0556s0114, Bostr.7867s1225, Bostr.23794s0577, Bostr.7867s0320, Bostr.20129s0057, Bostr.18473s0090, Bostr.30275s0262, Bostr.10689s0130, Bostr.0124s0138, Bostr.4824s0071
